FAD biosynthesis in Planococcus halocryophilus

Class: Cofactor biosynthesis. Proteins placed by automatic annotation (unreviewed entries).

Sub-pathway: FAD from FMN
Step 1 of 1: FAD synthase (EC 2.7.7.2); riboflavin kinase (EC 2.7.1.26). Genes: BBI08_06620 (A0A1C7DQ62)
  FMN + ATP + H(+) = FAD + diphosphate [RHEA:17237]
  riboflavin + ATP = FMN + ADP + H(+) [RHEA:14357]
